Pathway: Oxidative phosphorylation - Maribacter hydrothermalis
KEGG pathway mart00190
Organism: Maribacter hydrothermalis (Prokaryotes > Bacteria > Bacteroidota > Maribacter)
The steps and any description are KEGG's general ones. This genome's genes are matched to them by orthology.
Class: Metabolism > Energy metabolism

Reactions:
- Succinate + Quinone => Fumarate + Hydroquinone. Quinone + Succinate <=> Hydroquinone + Fumarate (R02164, EC 1.3.5.1). Catalysed by succinate dehydrogenase flavoprotein subunit: sdhA (BTR34_08875); succinate dehydrogenase iron-sulfur subunit: BTR34_08870; succinate dehydrogenase cytochrome b subunit: BTR34_08880.

Other genes on the map:
- BTR34_02800: FAD-dependent oxidoreductase [K03885; EC 1.6.5.9]
- BTR34_11125: protoheme IX farnesyltransferase [K02257; EC 2.5.1.141]
- BTR34_11130: cytochrome oxidase subunit III [K02276; EC 7.1.1.9]
- BTR34_11135: cytochrome oxidase subunit III [K02276; EC 7.1.1.9]
- BTR34_11065: cytochrome c oxidase subunit I [K02274; EC 7.1.1.9]
- BTR34_11060: cytochrome C oxidase subunit II [K02275; EC 7.1.1.9]
- BTR34_13430: heme A synthase [K02259; EC 1.17.99.9]
- BTR34_01245: cytochrome C oxidase Cbb3 [K15862; EC 7.1.1.9]
- BTR34_01250: cytochrome C oxidase subunit IV [K00407]
- BTR34_01255: cytochrome C oxidase subunit III [K00406]
- BTR34_01450: cytochrome ubiquinol oxidase subunit I [K00425; EC 7.1.1.7]
- BTR34_01455: cytochrome d ubiquinol oxidase subunit II [K00426; EC 7.1.1.7]
- BTR34_17700: cytochrome C [K08738]
- BTR34_01655: hypothetical protein [K08738]
- BTR34_00560: Crp/Fnr family transcriptional regulator [K08738]
- BTR34_08690: F0F1 ATP synthase subunit alpha [K02111; EC 7.1.2.2, 7.2.2.1]
- BTR34_07005: F0F1 ATP synthase subunit beta [K02112; EC 7.1.2.2, 7.2.2.1]
- BTR34_08700: ATP synthase F1 subunit gamma [K02115]
- BTR34_08685: ATP synthase F1 subunit delta [K02113]
- BTR34_07000: hypothetical protein [K02114]
- BTR34_08670: ATP synthase F0 subunit A [K02108]
- BTR34_08680: ATP synthase F0 subunit B [K02109]
- BTR34_08675: ATP synthase F0 subunit C [K02110]
- BTR34_04520: inorganic pyrophosphatase [K01507; EC 3.6.1.1]
- BTR34_02620: polyphosphate kinase 1 [K00937; EC 2.7.4.1]

Modules complete in this genome:
- Cytochrome c oxidase, cbb3-type (M00156)
- Cytochrome c oxidase, prokaryotes (M00155)
- F-type ATPase, prokaryotes and chloroplasts (M00157)
